Threonine biosynthesis in Parvularcula bermudensis HTCC2503

Genome GCF_000152825.2 (Alphaproteobacteria); 2 of 3 orthologous groups present.

- SrkA, Homoserine kinase (COG2334; EC 2.7.1.39): PB2503_RS01770 (WP_013299499.1, 320 aa)
  L-homoserine + ATP = O-phospho-L-homoserine + ADP + H(+)
- ThrC, Threonine synthase (COG0498; EC 4.2.3.1): PB2503_RS06205 (WP_013300381.1, 463 aa)
  O-phospho-L-homoserine + H2O = L-threonine + phosphate
Not found in this genome: ThrB (COG0083)
